Organism: Phreatobacter stygius. Proteins placed by automatic annotation (unreviewed entries).

Sub-pathway: L-serine from 3-phospho-D-glycerate
Step 1 of 3: phosphoglycerate dehydrogenase (EC 1.1.1.95); 2-oxoglutarate reductase (EC 1.1.1.399). Genes: serA (E8M01_05755, A0A4D7AR37), E8M01_04780 (A0A4D7B5V4)
  (2R)-3-phosphoglycerate + NAD(+) = 3-phosphooxypyruvate + NADH + H(+) [RHEA:12641]
  (R)-2-hydroxyglutarate + NAD(+) = 2-oxoglutarate + NADH + H(+) [RHEA:49612]
Step 2 of 3: phosphoserine transaminase (EC 2.6.1.52). Genes: E8M01_04785 (A0A4D7AXG7)
  O-phospho-L-serine + 2-oxoglutarate = 3-phosphooxypyruvate + L-glutamate [RHEA:14329]
Step 3 of 3: phosphoserine phosphatase (EC 3.1.3.3). Genes: serB (E8M01_22080, A0A4D7BB53)
  O-phospho-L-serine + H2O = L-serine + phosphate [RHEA:21208]
  O-phospho-D-serine + H2O = D-serine + phosphate [RHEA:24873]

Pathway: L-serine biosynthesis (amino-acid biosynthesis) in Phreatobacter stygius.
